Organism: Atta cephalotes. Proteins placed by automatic annotation (unreviewed entries).

Sub-pathway: pyridoxine 5'-phosphate from D-erythrose 4-phosphate
Step 3 of 5: phosphoserine transaminase (EC 2.6.1.52). Genes: 105627669 (A0A158P3H9)
  4-(phosphooxy)-L-threonine + 2-oxoglutarate = (R)-3-hydroxy-2-oxo-4-phosphooxybutanoate + L-glutamate [RHEA:16573]
  O-phospho-L-serine + 2-oxoglutarate = 3-phosphooxypyruvate + L-glutamate [RHEA:14329]

Pathway: pyridoxine 5'-phosphate biosynthesis (cofactor biosynthesis) in Atta cephalotes.
